Riboflavin biosynthesis in Achromobacter arsenitoxydans SY8

Class: Cofactor biosynthesis. Proteins placed by automatic annotation (unreviewed entries).

Sub-pathway: 2-hydroxy-3-oxobutyl phosphate from D-ribulose 5-phosphate
Step 1 of 1: 3,4-dihydroxy-2-butanone-4-phosphate synthase (EC 4.1.99.12). Genes: ribB (KYC_00425, H0EZZ4), ribB (KYC_15572, H0F8L6)
  D-ribulose 5-phosphate = (2S)-2-hydroxy-3-oxobutyl phosphate + formate + H(+) [RHEA:18457]

Sub-pathway: 5-amino-6-(D-ribitylamino)uracil from GTP
Step 2 of 4: diaminohydroxyphosphoribosylaminopyrimidine deaminase (EC 3.5.4.26); 5-amino-6-(5-phosphoribosylamino)uracil reductase (EC 1.1.1.193). Genes: KYC_13688 (H0F7J0)
  2,5-diamino-6-hydroxy-4-(5-phosphoribosylamino)-pyrimidine + H2O + H(+) = 5-amino-6-(5-phospho-D-ribosylamino)uracil + NH4(+) [RHEA:21868]
  5-amino-6-(5-phospho-D-ribitylamino)uracil + NADP(+) = 5-amino-6-(5-phospho-D-ribosylamino)uracil + NADPH + H(+) [RHEA:17845]

Sub-pathway: riboflavin from 2-hydroxy-3-oxobutyl phosphate and 5-amino-6-(D-ribitylamino)uracil
Step 1 of 2: 6,7-dimethyl-8-ribityllumazine synthase (EC 2.5.1.78). Genes: ribH (KYC_15577, H0F8L7)
  (2S)-2-hydroxy-3-oxobutyl phosphate + 5-amino-6-(D-ribitylamino)uracil = 6,7-dimethyl-8-(1-D-ribityl)lumazine + phosphate + 2 H2O + H(+) [RHEA:26152]
